Protein modification > phosphorylation > protein aspartate phosphatase superfamily > FCP phosphatase families > subcluster B phosphatase
Oryza sativa ssp. indica, MapMan bin assignment (PLAZA 5.0)

Identifier: 18.4.26.1.1
Parent bin: Protein modification > phosphorylation > protein aspartate phosphatase superfamily > FCP phosphatase families

Genes assigned to this bin (4):
OsR498G0101586100.01, OsR498G0101710000.01, OsR498G0307370400.01, OsR498G0713726900.01
